Organism: Strigamia maritima. Proteins placed by automatic annotation (unreviewed entries).

Sub-pathway: UDP-alpha-D-glucuronate from UDP-alpha-D-glucose
Step 1 of 1: UDP-glucose 6-dehydrogenase (EC 1.1.1.22). Genes: SMAR006129 (T1IY28)
  UDP-alpha-D-glucose + 2 NAD(+) + H2O = UDP-alpha-D-glucuronate + 2 NADH + 3 H(+) [RHEA:23596]

Pathway: UDP-alpha-D-glucuronate biosynthesis (nucleotide-sugar biosynthesis) in Strigamia maritima.
